Hopanoid biosynthesis in Syntrophotalea carbinolica DSM 2380

Class: Secondary metabolite biosynthesis. Proteins placed by automatic annotation (unreviewed entries).

Other members. Genes: shc-2 (Pcar_0441, Q3A7E3), shc-1 (Pcar_0355, Q3A7M9)
